Coenzyme metabolism > tetrahydrofolate metabolism > p-aminobenzoate biosynthesis > aminodeoxychorismate lyase
Magnolia biondii, MapMan bin assignment (PLAZA 5.0)

Identifier: 7.5.1.2
Parent bin: Coenzyme metabolism > tetrahydrofolate metabolism > p-aminobenzoate biosynthesis

Genes assigned to this bin (1):
- MBI04_g19174_MAGBIO
